A KEGG organism pathway
Organism: Phalacrocorax carbo (great cormorant) (Eukaryotes > Animals > Birds > other Neoaves)
Projected from a reference pathway through KEGG orthologs, so not all of it need apply to this organism.

Reaction sequence 1 (genes listed for only part of it)
(1) D-Ribulose 1,5-bisphosphate => 2-Phosphoglycolate + 3-Phospho-D-glycerate. Reaction R03140. No gene is listed for this step.
(2) 2-Phosphoglycolate => Glycolate. Reaction R01334. No gene is listed for this step.
(3) Glycolate + Oxygen <=> Glyoxylate + Hydrogen peroxide (R00475, EC 1.1.3.15). Catalysed by (S)-2-hydroxy-acid oxidase: HAO1 (104041500), HAO2 (104052730).
(4) Hydrogen peroxide => Oxygen. 2 Hydrogen peroxide <=> Oxygen + 2 H2O (R00009, EC 1.11.1.6). Catalysed by catalase: CAT (104045540).
(5) From the product of step 3: Glyoxylate + L-Glutamate => 2-Oxoglutarate + Glycine. Glycine + 2-Oxoglutarate <=> Glyoxylate + L-Glutamate (R00372, EC 2.6.1.44). Catalysed by alanine-glyoxylate transaminase / (R)-3-amino-2-methylpropionate-pyruvate transaminase: AGXT2 (104042149); alanine-glyoxylate transaminase / serine-glyoxylate transaminase / serine-pyruvate transaminase: AGXT (104048084).
* Alternative to step 5: Glyoxylate => Glycine. L-Alanine + Glyoxylate <=> Pyruvate + Glycine (R00369, EC 2.6.1.44). Catalysed by alanine-glyoxylate transaminase / (R)-3-amino-2-methylpropionate-pyruvate transaminase: AGXT2; alanine-glyoxylate transaminase / serine-glyoxylate transaminase / serine-pyruvate transaminase: AGXT.
(6) Glycine => L-Serine. 5,10-Methylenetetrahydrofolate + Glycine + H2O <=> Tetrahydrofolate + L-Serine (R00945, EC 2.1.2.1). Catalysed by glycine hydroxymethyltransferase: SHMT1 (104049178), SHMT2 (104053606).
(7) L-Serine + Glyoxylate <=> Hydroxypyruvate + Glycine (R00588, EC 2.6.1.45). Catalysed by alanine-glyoxylate transaminase / serine-glyoxylate transaminase / serine-pyruvate transaminase: AGXT.
(8) Hydroxypyruvate => D-Glycerate. D-Glycerate + NAD+ <=> Hydroxypyruvate + NADH + H+ (R01388, EC 1.1.1.81). Catalysed by glyoxylate/hydroxypyruvate reductase: GRHPR (104046030). Alternatively: D-Glycerate + NADP+ <=> Hydroxypyruvate + NADPH + H+ (R01392, EC 1.1.1.79, 1.1.1.81). Catalysed by glyoxylate/hydroxypyruvate reductase: GRHPR.
(9) D-Glycerate => 3-Phospho-D-glycerate. Reaction R01514. No gene is listed for this step.
(10) From the product of step 7: Glycine => Ammonia. Glycine + Tetrahydrofolate + NAD+ <=> 5,10-Methylenetetrahydrofolate + Ammonia + CO2 + NADH + H+ (R01221, EC 1.4.1.27). Catalysed by glycine cleavage system P protein (glycine dehydrogenase): GLDC (104044016); dihydrolipoyl dehydrogenase: DLD (104044344); glycine cleavage system H protein: GCSH (104050648).

Reaction sequence 2
(1) Propanoyl-CoA => (S)-Methylmalonyl-CoA. ATP + Propanoyl-CoA + HCO3- <=> ADP + Orthophosphate + (S)-Methylmalonyl-CoA (R01859, EC 6.4.1.3). Catalysed by propionyl-CoA carboxylase beta subunit: PCCB (104051401).
(2) (S)-Methylmalonyl-CoA => (R)-Methylmalonyl-CoA. (R)-Methylmalonyl-CoA <=> (S)-Methylmalonyl-CoA (R02765, EC 5.1.99.1). Catalysed by methylmalonyl-CoA/ethylmalonyl-CoA epimerase: MCEE (104048391).
(3) (R)-Methylmalonyl-CoA <=> Succinyl-CoA (R00833, EC 5.4.99.2). Catalysed by methylmalonyl-CoA mutase: MMUT (104041007).

Further reactions
* Acetyl-CoA => Acetoacetyl-CoA. 2 Acetyl-CoA <=> CoA + Acetoacetyl-CoA (R00238, EC 2.3.1.9). Catalysed by acetyl-CoA C-acetyltransferase: ACAT1 (104039647), ACAT2 (104047130).
* (2S)-Ethylmalonyl-CoA <=> (2R)-Ethylmalonyl-CoA (R09979, EC 5.1.99.1). Catalysed by methylmalonyl-CoA/ethylmalonyl-CoA epimerase: MCEE.
* Citrate <=> cis-Aconitate. Citrate <=> cis-Aconitate + H2O (R01325, EC 4.2.1.3). Catalysed by aconitate hydratase: ACO1 (104042225), ACO2 (104050428).
* cis-Aconitate <=> Isocitrate. Isocitrate <=> cis-Aconitate + H2O (R01900, EC 4.2.1.3). Catalysed by aconitate hydratase: ACO1, ACO2.
* (S)-Malate <=> Oxaloacetate. (S)-Malate + NAD+ <=> Oxaloacetate + NADH + H+ (R00342, EC 1.1.1.37). Catalysed by malate dehydrogenase: MDH1 (104043504); malate dehydrogenase: MDH2 (104049922).
* Glycolate <=> Glyoxylate. Glycolate + NADP+ <=> Glyoxylate + NADPH + H+ (R00465, EC 1.1.1.79). Catalysed by glyoxylate/hydroxypyruvate reductase: GRHPR.
* L-Glutamate => L-Glutamine. ATP + L-Glutamate + Ammonia <=> ADP + Orthophosphate + L-Glutamine (R00253, EC 6.3.1.2). Catalysed by glutamine synthetase: 104042711, GLUL (104044778).
* Hydroxypyruvate <=> 2-Hydroxy-3-oxopropanoate (R01394, EC 5.3.1.22). Catalysed by hydroxypyruvate isomerase: HYI (104046213).
* D-Glycerate => 2-Phospho-D-glycerate. D-Glycerate + ATP <=> 2-Phospho-D-glycerate + ADP (R08572, EC 2.7.1.165). Catalysed by glycerate 2-kinase: GLYCTK (104043871).
* Acetate => Acetyl-CoA. ATP + Acetate + CoA <=> AMP + Diphosphate + Acetyl-CoA (R00235, EC 6.2.1.1). Catalysed by acetyl-CoA synthetase: ACSS1 (104043091), ACSS2 (104050521).

Name of this pathway: Glyoxylate and dicarboxylate metabolism - Phalacrocorax carbo (great cormorant)
KEGG pathway pcao00630
Class: Metabolism > Carbohydrate metabolism
